Thiamine diphosphate biosynthesis in Gossypium anomalum

Class: Cofactor biosynthesis. Proteins placed by automatic annotation (unreviewed entries).

Sub-pathway: thiamine diphosphate from thiamine
Step 1 of 1: thiamine diphosphokinase (EC 2.7.6.2). Genes: CXB51_032179 (A0A8J6CHK0)
  thiamine + ATP = thiamine diphosphate + AMP + H(+) [RHEA:11576]
